One subsystem of Gut microbiome atlas model msp_0962, a genome-scale metabolic model of unclassified Anaerotruncus (metagenomic species pangenome msp_0962): 19 reactions.
The model file names no subsystems; reactions are grouped by the subsystem or pathway that their identifiers have in BiGG, VMH, KEGG or MetaCyc, so a group may be only a fragment of its pathway.

1. ATP:oxaloacetate carboxy-lyase (transphosphorylating), EC 4.1.1.49
   ATP + Oxaloacetate + H+ → ADP + CO2 + Phosphoenolpyruvate  (cytosol)

2. ATP:pyruvate O2-phosphotransferase, EC 2.7.1.40
   ADP + Phosphoenolpyruvate → ATP + Pyruvate  (cytosol)

3. pyruvate:thiamin diphosphate acetaldehydetransferase, EC 1.2.4.1, 2.2.1.6, 4.1.1.1
   Pyruvate + TPP + H+ → CO2 + 2-Hydroxyethyl-ThPP  (cytosol)

4. (S)-Lactate:NAD+ oxidoreductase, EC 1.1.1.27
   NADH + Pyruvate + H+ → NAD + L-Lactate  (cytosol)

5. pyruvate:ferredoxin 2-oxidoreductase (CoA-acetylating), EC 1.2.7.1
   CoA + Pyruvate + 2 Oxidizedferredoxin → CO2 + Acetyl-CoA + 2 H+ + 2 Reducedferredoxin  (cytosol)

6. acetyl-CoA:enzyme N6-(dihydrolipoyl)lysine S-acetyltransferase, EC 2.3.1.12
   Acetyl-CoA + Dihydrolipoamide ⇌ CoA + S-Acetyldihydrolipoamide  (cytosol)

7. 2-Phospho-D-glycerate hydro-lyase, EC 4.2.1.11
   2-Phospho-D-glycerate ⇌ H2O + Phosphoenolpyruvate  (cytosol)

8. GTP:oxaloacetate carboxy-lyase (transphosphorylating), EC 4.1.1.32
   Oxaloacetate + GTP + H+ → CO2 + GDP + Phosphoenolpyruvate  (cytosol)

9. ITP:oxaloacetate carboxy-lyase (transphosphorylating), EC 4.1.1.32
   Oxaloacetate + H+ + ITP → CO2 + Phosphoenolpyruvate + IDP  (cytosol)

10. Ethanol:NAD+ oxidoreductase, EC 1.1.1.1, 1.1.1.71
   NAD + Ethanol ⇌ NADH + H+ + Acetaldehyde  (cytosol)

11. alpha-D-Glucose 1-phosphate 1,6-phosphomutase, EC 5.4.2.2, 5.4.2.5
   Glucose-1-phosphate ⇌ D-glucose-6-phosphate  (cytosol)

12. alpha-D-Glucose 6-phosphate ketol-isomerase, EC 5.1.3.15, 5.3.1.9
   D-glucose-6-phosphate ⇌ beta-D-Glucose 6-phosphate  (cytosol)

13. beta-D-Glucose 6-phosphate ketol-isomerase, EC 5.3.1.9
   beta-D-Glucose 6-phosphate ⇌ D-fructose-6-phosphate  (cytosol)

14. D-Glyceraldehyde-3-phosphate ketol-isomerase, EC 5.3.1.1
   Glyceraldehyde3-phosphate ⇌ Glycerone-phosphate  (cytosol)

15. D-Glyceraldehyde-3-phosphate:NAD+ oxidoreductase(phosphorylating), EC 1.2.1.12, 1.2.1.13, 1.2.1.59
   NAD + Phosphate + Glyceraldehyde3-phosphate ⇌ NADH + 1,3-Bisphospho-D-glycerate  (cytosol)

16. ATP:3-phospho-D-glycerate 1-phosphotransferase, EC 2.7.2.3
   ADP + 1,3-Bisphospho-D-glycerate → ATP + H+ + 3-Phosphoglycerate  (cytosol)

17. 2-Phospho-D-glycerate 2,3-phosphomutase, EC 5.4.2.1, 5.4.2.4
   2-Phospho-D-glycerate ⇌ 3-Phosphoglycerate  (cytosol)

18. alpha-D-Glucose 1-epimerase, EC 5.1.3.3
   D-Glucose ⇌ beta-D-Glucose  (cytosol)

19. ATP:D-glucose 6-phosphotransferase, EC 2.7.1.1, 2.7.1.2
   ATP + beta-D-Glucose → ADP + beta-D-Glucose 6-phosphate  (cytosol)

Subsystem: Glycolysis / Gluconeogenesis